7,8-dihydroneopterin triphosphate biosynthesis in [Ruminococcus] lactaris ATCC 29176

Class: Cofactor biosynthesis. Proteins placed by automatic annotation (unreviewed entries).

Sub-pathway: 7,8-dihydroneopterin triphosphate from GTP
Step 1 of 1: GTP cyclohydrolase I (EC 3.5.4.16). Genes: folE (RUMLAC_00851, B5CN05), folE (RUMLAC_02160, B5CRQ9)
  GTP + H2O = 7,8-dihydroneopterin 3'-triphosphate + formate + H(+) [RHEA:17473]
